Cytoskeleton organisation > actin and tubulin folding > post-CCT Tubulin folding pathway > TFC tubulin folding cofactors > cofactor (TFC-E)
Trifolium pratense, MapMan bin assignment (PLAZA 5.0)

Identifier: 20.3.3.1.5
Parent bin: Cytoskeleton organisation > actin and tubulin folding > post-CCT Tubulin folding pathway > TFC tubulin folding cofactors

Genes assigned to this bin (2):
- TPR.G26547
- TPR.G17519
